Organism: Brassica rapa FPsc
Source: Brapa_FPscCyc table of 20180702 (computationally predicted pathway/genome database)

Reactions in order:
1. ATP + L-methionine + H2O => S-adenosyl-L-methionine + phosphate + diphosphate (EC 2.5.1.6)
   enzyme: methionine adenosyltransferase, encoded by Brara.A03002, Brara.B02557, Brara.C01846, Brara.C02845, Brara.C03640, Brara.D02242, Brara.E00079, Brara.E00808, Brara.I00095
2. S-adenosyl-L-methionine => H+ + S-methyl-5'-thioadenosine + 1-aminocyclopropane-1-carboxylate (EC 4.4.1.14)
   enzyme: 1-aminocyclopropane-1-carboxylate synthase, encoded by Brara.A00119, Brara.A01614, Brara.B03968, Brara.C02556, Brara.C04291, Brara.D01356, Brara.F01574, Brara.F02450, Brara.H01734, Brara.I02473, Brara.I04242, Brara.J00045, Brara.K00157
3. H+ + L-ascorbate + 1-aminocyclopropane-1-carboxylate + dioxygen => 2 H2O + ethene + dehydroascorbate + hydrogen cyanide + CO2 (EC 1.14.17.4)
   enzyme: 1-aminocyclopropane-1-carboxylate oxidase, encoded by Brara.A02172, Brara.A02417, Brara.B02166, Brara.C04526, Brara.E01846, Brara.F00883, Brara.F01946, Brara.G00075, Brara.G02151, Brara.G03511, Brara.H00181, Brara.H00224, Brara.H00877, Brara.I01458, Brara.I03380, Brara.I04727, Brara.I05143, Brara.J00319, Brara.K00588

Genes (41): Brara.A03002, Brara.B02557, Brara.C01846, Brara.C02845, Brara.C03640, Brara.D02242, Brara.E00079, Brara.E00808, Brara.I00095, Brara.A00119, Brara.A01614, Brara.B03968, Brara.C02556, Brara.C04291, Brara.D01356, Brara.F01574, Brara.F02450, Brara.H01734, Brara.I02473, Brara.I04242, Brara.J00045, Brara.K00157, Brara.A02172, Brara.A02417, Brara.B02166, Brara.C04526, Brara.E01846, Brara.F00883, Brara.F01946, Brara.G00075, Brara.G02151, Brara.G03511, Brara.H00181, Brara.H00224, Brara.H00877, Brara.I01458, Brara.I03380, Brara.I04727, Brara.I05143, Brara.J00319, Brara.K00588

Pathway name: ethylene biosynthesis I (plants)

Identifier: ETHYL-PWY
Synonyms: ethene biosynthesis from methionine
Pathway class: Ethene Biosynthesis
Evidence in the reference record: experimental
References: PMID 19947911

Summary (from the reference record of this pathway):
General Information: Bacteria, fungi, and plants produce ethylene. In plants, ethylene is an important hormone that regulates plant growth and development. It is well-known as a fruit-ripening hormone and is biologically active in trace amounts. Ethylene also plays a general role as a growth inhibitor in promoting leaf and flower senescence and abscission. In plants, methionine is the only known precursor of ethylene biosynthesis. Ethylene is synthesized from methionine through intermediates S-adenosyl-methionine (SAM) and aminocyclopropane-carboxylate (ACC). Ethylene synthesis can be induced by environmental stress and other plant growth hormones such as auxin. Its production and action can be inhibited by specific ethylene inhibitors such as silver and high concentration of CO2.
